One subsystem of EMBL GEMs Geobacillus thermoleovorans KCTC 3570, a genome-scale metabolic model of Geobacillus thermoleovorans KCTC 3570: 3 reactions and 3 genes.
The model file names no subsystems; reactions are grouped by the subsystem or pathway that their identifiers have in BiGG, VMH, KEGG or MetaCyc, so a group may be only a fragment of its pathway.

1. Butyrate kinase, EC 2.7.2.7
   ATP + Butyrate (n-C4:0) → ADP + Butanoyl phosphate  (cytosol)
   Genes: buk

2. Phosphate butyryltransferase, EC 2.3.1.19
   Butanoyl-CoA + Phosphate ⇌ CoA + Butanoyl phosphate  (cytosol)
   Genes: yqiS or pta

3. HCO3 equilibration reaction, EC 4.2.1.1
   CO2 + H2O ⇌ H+ + Bicarbonate  (cytosol)
   Genes: none (spontaneous)

Subsystem: Butanoate metabolism